Organism: Sarcophilus harrisii. Proteins placed by automatic annotation (unreviewed entries).

Sub-pathway: L-cysteine from L-homocysteine and L-serine
Step 1 of 2: cystathionine beta-synthase (EC 4.2.1.22). Genes: CBS (G3WXK3)
  L-homocysteine + L-serine = L,L-cystathionine + H2O [RHEA:10112]
Step 2 of 2: cystathionine gamma-lyase (EC 4.4.1.1); homocysteine desulfhydrase (EC 4.4.1.2). Genes: CTH (G3WDG1)
  L,L-cystathionine + H2O = 2-oxobutanoate + L-cysteine + NH4(+) [RHEA:14005]
  L-homocysteine + H2O = 2-oxobutanoate + hydrogen sulfide + NH4(+) + H(+) [RHEA:14501]
  L-homoserine = 2-oxobutanoate + NH4(+) [RHEA:24923]
  L-cysteine + H2O = hydrogen sulfide + pyruvate + NH4(+) + H(+) [RHEA:24931]
  L-selenocystathionine + H2O = L-selenocysteine + 2-oxobutanoate + NH4(+) [RHEA:31151]

Pathway: L-cysteine biosynthesis (amino-acid biosynthesis) in Sarcophilus harrisii.
